A KEGG organism pathway
Organism: Allofrancisella heilbronnii W12-1067
Genes are placed on KEGG's reference pathway by orthology. The organism may not use every step.
Only part of this genome's gene assignments is listed here.

[Reactions]
  dTDP-glucose => dTDP-4-oxo-6-deoxy-D-glucose. dTDP-glucose <=> dTDP-4-oxo-6-deoxy-D-glucose + H2O (R06513, EC 4.2.1.46). Catalysed by dTDP-glucose 4,6-dehydratase: rfbB (FRA_05710).

This pathway is Acarbose and validamycin biosynthesis - Allofrancisella heilbronnii W12-1067.
KEGG pathway ahei00525
Class: Metabolism > Biosynthesis of other secondary metabolites
